(R)-pantothenate biosynthesis in Bordetella pertussis Tohama I

Class: Cofactor biosynthesis. Proteins placed by automatic annotation (unreviewed entries).

Sub-pathway: (R)-pantoate from 3-methyl-2-oxobutanoate
Step 2 of 2: 2-dehydropantoate 2-reductase (EC 1.1.1.169). Genes: BP1360 (Q7VYH8)
  (R)-pantoate + NADP(+) = 2-dehydropantoate + NADPH + H(+) [RHEA:16233]
